Organism: Sus scrofa
Source: Rat Genome Database Pathway Ontology annotations
Evidence codes: ISO sequence orthology

Genes annotated directly (5):
- ABCB1 (ATP-binding cassette, sub-family B (MDR/TAP), member 1): ISO PMID:19733976
- ABCG2A (ATP binding cassette subfamily G member 2A): ISO PMID:19733976
- CYP1A1 (cytochrome P450 family 1 subfamily A member 1): ISO PMID:19733976
- CYP2D6 (cytochrome P450 family 2 subfamily D member 6): ISO PMID:19733976
- CYP3A22 (cytochrome P450 family 3 subfamily A member 22): ISO PMID:19733976

Pathway: gefitinib pharmacokinetics pathway
The pathway of processing - absorption, distribution, metabolism or elimination - of gefitinib. Gefitinib is the first selective inhibitor of EGFR whose mutations within the tyrosine kinase domain have been associated with hyperactive epidermal growth factor signaling in non-small cell lung cancers. Genetic variations can result in changes in the availability of the drug.
Identifier: PW:0000870
Parent terms: is a gefitinib drug pathway
